Organism: Streptomyces fulvorobeus. Proteins placed by automatic annotation (unreviewed entries).

Sub-pathway: L-glutamate 5-semialdehyde from L-glutamate
Step 1 of 2: glutamate 5-kinase (EC 2.7.2.11). Genes: proB (Sfulv_19450, A0A7J0C5B7)
  L-glutamate + ATP = L-glutamyl 5-phosphate + ADP [RHEA:14877]
Step 2 of 2: glutamate-5-semialdehyde dehydrogenase (EC 1.2.1.41). Genes: proA (Sfulv_19430, A0A7J0C3R6)
  L-glutamate 5-semialdehyde + phosphate + NADP(+) = L-glutamyl 5-phosphate + NADPH + H(+) [RHEA:19541]

Sub-pathway: L-proline from L-glutamate 5-semialdehyde
Step 1 of 1: pyrroline-5-carboxylate reductase (EC 1.5.1.2). Genes: proC (Sfulv_26340, A0A7J0C7B7)
  L-proline + NAD(+) = (S)-1-pyrroline-5-carboxylate + NADH + 2 H(+) [RHEA:14105]
  L-proline + NADP(+) = (S)-1-pyrroline-5-carboxylate + NADPH + 2 H(+) [RHEA:14109]

Not placed at a step:
Other members. Genes: Sfulv_37330 (A0A7J0C903)

Pathway: L-proline biosynthesis (amino-acid biosynthesis) in Streptomyces fulvorobeus.
